RNA polymerase - Lytechinus variegatus (green sea urchin)
KEGG pathway lvg03020
Organism: Lytechinus variegatus (green sea urchin) (Eukaryotes > Animals > other Deuterostomes > Echinoderms)
Genes are placed on KEGG's reference pathway by orthology. The organism may not use every step.
Class: Genetic Information Processing > Transcription

Genes
  121425666: DNA-directed RNA polymerase II subunit RPB2 [K03010; EC 2.7.7.6]
  121429654: DNA-directed RNA polymerase II subunit RPB1-like [K03006; EC 2.7.7.6]
  121407307: DNA-directed RNA polymerase II subunit RPB3-like [K03011]
  121407367: DNA-directed RNA polymerase II subunit RPB3-like [K03011]
  121409007: DNA-directed RNA polymerase II subunit RPB11-a [K03008]
  polr2d (121427491): DNA-directed RNA polymerase II subunit RPB4-like [K03012]
  polr2g (121418985): DNA-directed RNA polymerase II subunit RPB7 [K03015]
  polr2i (121418748): DNA-directed RNA polymerase II subunit RPB9-like [K03017]
  121415782: DNA-directed RNA polymerase II subunit GRINL1A-like [K21987]
  121417403: DNA-directed RNA polymerase III subunit RPC2-like [K03021; EC 2.7.7.6]
  121417414: LOW QUALITY PROTEIN: DNA-directed RNA polymerase III subunit RPC2-like [K03021; EC 2.7.7.6]
  polr3a (121431738): LOW QUALITY PROTEIN: DNA-directed RNA polymerase III subunit RPC1-like [K03018; EC 2.7.7.6]
  121406269: DNA-directed RNA polymerases I and III subunit RPAC2-like [K03020]
  121406402: DNA-directed RNA polymerases I and III subunit RPAC2-like [K03020]
  121419257: DNA-directed RNA polymerases I and III subunit RPAC1-like [K03027]
  121416019: DNA-directed RNA polymerase III subunit RPC3-like [K03023]
  121416119: DNA-directed RNA polymerase III subunit RPC3-like [K03023]
  polr3d (121410487): DNA-directed RNA polymerase III subunit RPC4-like [K03026]
  polr3e (121423196): DNA-directed RNA polymerase III subunit RPC5-like isoform X1 [K14721]
  polr3f (121418471): DNA-directed RNA polymerase III subunit RPC6-like [K03025]
  polr3gl (121414767): DNA-directed RNA polymerase III subunit RPC7-like [K03024]
  121422511: DNA-directed RNA polymerase III subunit RPC8-like [K03022]
  121422600: LOW QUALITY PROTEIN: DNA-directed RNA polymerase III subunit RPC8-like [K03022]
  121408425: DNA-directed RNA polymerase III subunit RPC9-like [K25304]
  121408488: DNA-directed RNA polymerase III subunit RPC9-like [K25304]
  polr3k (121415438): DNA-directed RNA polymerase III subunit RPC10 [K03019]
  polr1b (121425874): DNA-directed RNA polymerase I subunit RPA2-like isoform X1 [K03002; EC 2.7.7.6]
  121423678: DNA-directed RNA polymerase I subunit RPA1-like [K02999; EC 2.7.7.6]
  polr1h (121428484): DNA-directed RNA polymerase I subunit RPA12-like [K03000]
  121422216: DNA-directed RNA polymerase I subunit RPA49-like isoform X1 [K03005]
  polr2e (121423844): DNA-directed RNA polymerases I, II, and III subunit RPABC1 isoform X1 [K03013]
  121413746: DNA-directed RNA polymerases I, II, and III subunit RPABC2-like [K03014]
  121414128: DNA-directed RNA polymerases I, II, and III subunit RPABC2-like [K03014]
  polr2h (121420416): DNA-directed RNA polymerases I, II, and III subunit RPABC3-like [K03016]
